Citrate cycle (TCA cycle) - Rhodovulum sp. P5
KEGG pathway rhc00020
Organism: Rhodovulum sp. P5 (Prokaryotes > Bacteria > Alphaproteobacteria > Rhodovulum)
The steps and any description are KEGG's general ones. This genome's genes are matched to them by orthology.
Class: Metabolism > Carbohydrate metabolism

Citrate cycle (TCA cycle, Krebs cycle) (module M00009, complete in this genome)
(1) Acetyl-CoA + Oxaloacetate <=> Citrate. Citrate + CoA <=> Acetyl-CoA + H2O + Oxaloacetate (R00351, EC 2.3.3.1). Catalysed by citrate synthase: RGUI_0406.
(2) Citrate <=> Isocitrate. Citrate <=> cis-Aconitate + H2O (R01325, EC 4.2.1.3). Catalysed by aconitate hydratase A / 2-methylisocitrate dehydratase: RGUI_0346. Then: Isocitrate <=> cis-Aconitate + H2O (R01900, EC 4.2.1.3). Catalysed by aconitate hydratase A / 2-methylisocitrate dehydratase: RGUI_0346. Alternatively: Citrate <=> Isocitrate (R01324, EC 4.2.1.3). Catalysed by aconitate hydratase A / 2-methylisocitrate dehydratase: RGUI_0346.
(3) Isocitrate => 2-Oxoglutarate. Isocitrate + NADP+ <=> Oxalosuccinate + NADPH + H+ (R01899, EC 1.1.1.42). Catalysed by isocitrate dehydrogenase: RGUI_3540. Then: Oxalosuccinate <=> 2-Oxoglutarate + CO2 (R00268, EC 1.1.1.42). Catalysed by isocitrate dehydrogenase: RGUI_3540. Alternatively: Isocitrate + NADP+ <=> 2-Oxoglutarate + CO2 + NADPH + H+ (R00267, EC 1.1.1.42). Catalysed by isocitrate dehydrogenase: RGUI_3540.
(4) 2-Oxoglutarate + Enzyme N6-(lipoyl)lysine => [Dihydrolipoyllysine-residue succinyltransferase] S-succinyldihydrolipoyllysine. 2-Oxoglutarate + Thiamin diphosphate <=> 3-Carboxy-1-hydroxypropyl-ThPP + CO2 (R00621, EC 1.2.4.2). Catalysed by 2-oxoglutarate dehydrogenase E1 component: RGUI_0629. Then: 3-Carboxy-1-hydroxypropyl-ThPP + Enzyme N6-(lipoyl)lysine <=> [Dihydrolipoyllysine-residue succinyltransferase] S-succinyldihydrolipoyllysine + Thiamin diphosphate (R03316, EC 1.2.4.2). Catalysed by 2-oxoglutarate dehydrogenase E1 component: RGUI_0629. Alternatively: 2-Oxoglutarate + Enzyme N6-(lipoyl)lysine <=> [Dihydrolipoyllysine-residue succinyltransferase] S-succinyldihydrolipoyllysine + CO2 (R01700, EC 1.2.4.2). Catalysed by 2-oxoglutarate dehydrogenase E1 component: RGUI_0629.
(5) [Dihydrolipoyllysine-residue succinyltransferase] S-succinyldihydrolipoyllysine <=> Succinyl-CoA + Enzyme N6-(dihydrolipoyl)lysine. Succinyl-CoA + Enzyme N6-(dihydrolipoyl)lysine <=> CoA + [Dihydrolipoyllysine-residue succinyltransferase] S-succinyldihydrolipoyllysine (R02570, EC 2.3.1.61). Catalysed by 2-oxoglutarate dehydrogenase E2 component (dihydrolipoamide succinyltransferase): RGUI_0630, RGUI_0631.
(6) Enzyme N6-(dihydrolipoyl)lysine <=> Enzyme N6-(lipoyl)lysine. Enzyme N6-(dihydrolipoyl)lysine + NAD+ <=> Enzyme N6-(lipoyl)lysine + NADH + H+ (R07618, EC 1.8.1.4). Catalysed by dihydrolipoyl dehydrogenase: RGUI_0633, RGUI_3366, RGUI_3898.
- Alternative to steps 4-5: 2-Oxoglutarate <=> Succinyl-CoA. 2 Reduced ferredoxin + Succinyl-CoA + CO2 + 2 H+ <=> 2 Oxidized ferredoxin + 2-Oxoglutarate + CoA (R01197, EC 1.2.7.11, 1.2.7.3). Catalysed by 2-oxoglutarate/2-oxoacid ferredoxin oxidoreductase subunit alpha: RGUI_3876; 2-oxoglutarate/2-oxoacid ferredoxin oxidoreductase subunit beta: RGUI_3875; 2-oxoglutarate ferredoxin oxidoreductase subunit gamma: RGUI_3874.
(7) Succinyl-CoA <=> Succinate. ATP + Succinate + CoA <=> ADP + Orthophosphate + Succinyl-CoA (R00405, EC 6.2.1.5). Catalysed by succinyl-CoA synthetase alpha subunit: RGUI_0627; succinyl-CoA synthetase beta subunit: RGUI_0626. Alternatively: Succinyl-CoA + Acetate <=> Acetyl-CoA + Succinate (R10343, EC 2.8.3.18). Catalysed by succinyl-CoA:acetate CoA-transferase: RGUI_1050.
(8) Succinate <=> Fumarate. Quinone + Succinate <=> Hydroquinone + Fumarate (R02164, EC 1.3.5.1). Catalysed by succinate dehydrogenase flavoprotein subunit: RGUI_0616; succinate dehydrogenase iron-sulfur subunit: RGUI_0615; succinate dehydrogenase cytochrome b subunit: RGUI_0618; succinate dehydrogenase membrane anchor subunit: RGUI_0617.
(9) Fumarate <=> (S)-Malate. (S)-Malate <=> Fumarate + H2O (R01082, EC 4.2.1.2). Catalysed by fumarate hydratase, class II: RGUI_1043.
(10) (S)-Malate <=> Oxaloacetate. (S)-Malate + NAD+ <=> Oxaloacetate + NADH + H+ (R00342, EC 1.1.1.37). Catalysed by malate dehydrogenase: RGUI_0625.

Pyruvate oxidation, pyruvate => acetyl-CoA (module M00307, complete in this genome)
(1) Pyruvate + Thiamin diphosphate => 2-(alpha-Hydroxyethyl)thiamine diphosphate. Pyruvate + Thiamin diphosphate <=> 2-(alpha-Hydroxyethyl)thiamine diphosphate + CO2 (R00014, EC 1.2.4.1). Catalysed by pyruvate dehydrogenase E1 component subunit alpha: RGUI_1540; pyruvate dehydrogenase E1 component subunit beta: RGUI_1542.
(2) 2-(alpha-Hydroxyethyl)thiamine diphosphate + Enzyme N6-(lipoyl)lysine <=> [Dihydrolipoyllysine-residue acetyltransferase] S-acetyldihydrolipoyllysine + Thiamin diphosphate (R03270, EC 1.2.4.1). Catalysed by pyruvate dehydrogenase E1 component subunit alpha: RGUI_1540; pyruvate dehydrogenase E1 component subunit beta: RGUI_1542.
(3) [Dihydrolipoyllysine-residue acetyltransferase] S-acetyldihydrolipoyllysine <=> Acetyl-CoA + Enzyme N6-(dihydrolipoyl)lysine. Acetyl-CoA + Enzyme N6-(dihydrolipoyl)lysine <=> CoA + [Dihydrolipoyllysine-residue acetyltransferase] S-acetyldihydrolipoyllysine (R02569, EC 2.3.1.12). Catalysed by pyruvate dehydrogenase E2 component (dihydrolipoyllysine-residue acetyltransferase): RGUI_1543.
- Alternative to steps 1-3: Pyruvate => Acetyl-CoA. Pyruvate + CoA + NAD+ <=> Acetyl-CoA + CO2 + NADH + H+ (R00209, EC 1.2.1.104). Catalysed by pyruvate dehydrogenase E1 component subunit alpha: RGUI_1540; pyruvate dehydrogenase E1 component subunit beta: RGUI_1542; dihydrolipoyl dehydrogenase: RGUI_0633, RGUI_3366, RGUI_3898; pyruvate dehydrogenase E2 component (dihydrolipoyllysine-residue acetyltransferase): RGUI_1543. Alternatively: 2 Reduced ferredoxin + Acetyl-CoA + CO2 + 2 H+ <=> 2 Oxidized ferredoxin + Pyruvate + CoA (R01196, EC 1.2.7.11). Catalysed by 2-oxoglutarate/2-oxoacid ferredoxin oxidoreductase subunit alpha: RGUI_3876; 2-oxoglutarate/2-oxoacid ferredoxin oxidoreductase subunit beta: RGUI_3875.
(4) Enzyme N6-(dihydrolipoyl)lysine <=> Enzyme N6-(lipoyl)lysine. Reaction R07618 (RGUI_0633, RGUI_3366, RGUI_3898), as in step 6 of module M00009.

Further reactions
- Oxaloacetate => Phosphoenolpyruvate. ATP + Oxaloacetate <=> ADP + Phosphoenolpyruvate + CO2 (R00341, EC 4.1.1.49). Catalysed by phosphoenolpyruvate carboxykinase (ATP): RGUI_2890.
- Pyruvate => Oxaloacetate. ATP + Pyruvate + HCO3- <=> ADP + Orthophosphate + Oxaloacetate (R00344, EC 6.4.1.1). Catalysed by pyruvate carboxylase: RGUI_3758.

Modules complete in this genome
- Citrate cycle, first carbon oxidation, oxaloacetate => 2-oxoglutarate (M00010)
- Citrate cycle, second carbon oxidation, 2-oxoglutarate => oxaloacetate (M00011)
- Gluconeogenesis, oxaloacetate => fructose-6P (M00003)
- Citrate cycle (TCA cycle, Krebs cycle) (M00009)
- Pyruvate oxidation, pyruvate => acetyl-CoA (M00307)
